One subsystem of AGORA2 Bacillus subtilis subsp spizizenii ATCC 6633, a genome-scale metabolic model of Bacillus subtilis subsp spizizenii ATCC 6633, version 2.01: 15 reactions and 10 genes.

reaction | equation | compartment | EC | gene rule | PMID
1-deoxy-D-xylulose 5-phosphate synthase | Glyceraldehyde 3-phosphate + proton + Pyruvate => Carbon dioxide + 1-deoxy-D-xylulose 5-phosphate | cytosol | 4.1.3.37 | 703612.3.3981.peg | -
1-deoxy-D-xylulose reductoisomerase, reversible | 1-deoxy-D-xylulose 5-phosphate + proton + Nicotinamide adenine dinucleotide phosphate - reduced <=> 2-C-methyl-D-erythritol 4-phosphate + Nicotinamide adenine dinucleotide phosphate | cytosol | 1.1.1.267 | BSU6633_RS12895 | -
2-C-methyl-D-erythritol 4-phosphate cytidylyltransferase | 2-C-methyl-D-erythritol 4-phosphate + CTP + proton => 4-(cytidine 5-diphospho)-2-C-methyl-D-erythritol + Diphosphate | cytosol | 2.7.7.60 | BSU6633_RS02075 or BSU6633_RS16060 | -
4-(cytidine 5-diphospho)-2-C-methyl-D-erythritol kinase | 4-(cytidine 5-diphospho)-2-C-methyl-D-erythritol + ATP => 2-phospho-4-(cytidine 5-diphospho)-2-C-methyl-D-erythritol + ADP + proton | cytosol | 2.7.1.148 | BSU6633_RS19360 | -
2-C-methyl-D-erythritol 2,4-cyclodiphosphate synthase | 2-phospho-4-(cytidine 5-diphospho)-2-C-methyl-D-erythritol => 2-C-methyl-D-erythritol 2,4-cyclodiphosphate + CMP | cytosol | 4.6.1.12 | BSU6633_RS02070 | -
2C-methyl-D-erythritol 2,4 cyclodiphosphate dehydratase | 2-C-methyl-D-erythritol 2,4-cyclodiphosphate + Nicotinamide adenine dinucleotide - reduced => 1-hydroxy-2-methyl-2-(E)-butenyl 4-diphosphate + Water + Nicotinamide adenine dinucleotide | cytosol | 1.17.7.1 | BSU6633_RS00895 | -
1-hydroxy-2-methyl-2-(E)-butenyl 4-diphosphate reductase (dmpp) | 1-hydroxy-2-methyl-2-(E)-butenyl 4-diphosphate + proton + Nicotinamide adenine dinucleotide - reduced => Dimethylallyl diphosphate + Water + Nicotinamide adenine dinucleotide | cytosol | 1.17.1.2 | BSU6633_RS00940 | -
4-hydroxy-3-methylbut-2-enyl diphosphate reductase (NADP), reversible | 1-hydroxy-2-methyl-2-(E)-butenyl 4-diphosphate + proton + Nicotinamide adenine dinucleotide phosphate - reduced <=> Dimethylallyl diphosphate + Water + Nicotinamide adenine dinucleotide phosphate | cytosol | 1.17.1.2 | BSU6633_RS00940 | -
1-hydroxy-2-methyl-2-(E)-butenyl 4-diphosphate reductase (ipdp) | 1-hydroxy-2-methyl-2-(E)-butenyl 4-diphosphate + proton + Nicotinamide adenine dinucleotide - reduced => Water + Isopentenyl diphosphate + Nicotinamide adenine dinucleotide | cytosol | 1.17.1.2 | BSU6633_RS00940 | -
geranylgeranyltranstransferase | 2-trans,6-trans,10-trans-geranylgeranyl diphosphate(3-) + Isopentenyl diphosphate => all-trans-Pentaprenyl diphosphate + Diphosphate | cytosol | 2.5.1.81 | BSU6633_RS02580 or BSU6633_RS02590 | -
trans-pentaprenyltranstransferase | Isopentenyl diphosphate + all-trans-Pentaprenyl diphosphate => all-trans-Hexaprenyl diphosphate + Diphosphate | cytosol | 2.5.1.90 | BSU6633_RS02580 or BSU6633_RS02590 | -
trans-hexaprenyltranstransferase | all-trans-Hexaprenyl diphosphate + Isopentenyl diphosphate => all-trans-Heptaprenyl diphosphate + Diphosphate | cytosol | 2.5.1.30 | BSU6633_RS02590 and BSU6633_RS02580 | -
all-trans-Heptaprenyltransferase | all-trans-Heptaprenyl diphosphate + Isopentenyl diphosphate => all-trans-Octaprenyl diphosphate + Diphosphate | cytosol | 2.5.1.90 | - | -
prenyl transferase | Farnesyl diphosphate + 4 Isopentenyl diphosphate => all-trans-Heptaprenyl diphosphate + 4 Diphosphate | cytosol | 2.5.1.30 | - | -
isopentenyl-diphosphateNAD(P)+ oxidoreductase | 1-hydroxy-2-methyl-2-(E)-butenyl 4-diphosphate + proton + Nicotinamide adenine dinucleotide phosphate - reduced => Water + Isopentenyl diphosphate + Nicotinamide adenine dinucleotide phosphate | cytosol | 1.17.1.2 | BSU6633_RS00940 | -

Genes: BSU6633_RS19360, BSU6633_RS00940, BSU6633_RS12895, 703612.3.3981.peg, BSU6633_RS02580, BSU6633_RS02590, BSU6633_RS00895, BSU6633_RS02070, BSU6633_RS02075, BSU6633_RS16060

Subsystem: Terpenoid backbone biosynthesis